Lysine biosynthesis in Microterricola viridarii ERGS5 02

Genome GCF_001542775.1 (Actinomycetota); 11 of 12 orthologous groups present.

- MetL1, Aspartate kinase (COG0527; EC 2.7.2.4): AWU67_RS11710 (WP_067229186.1, 426 aa)
- Asd, Aspartate-semialdehyde dehydrogenase (COG0136; EC 1.2.1.11): AWU67_RS11705 (WP_067229183.1, 349 aa)
- DapA, 4-hydroxy-tetrahydrodipicolinate synthase (COG0329; EC 4.3.3.7): AWU67_RS08890 (WP_067228020.1, 325 aa)
- DapB, 4-hydroxy-tetrahydrodipicolinate reductase (COG0289; EC 1.17.1.8): AWU67_RS08935 (WP_067228032.1, 266 aa)
- DapD, Tetrahydrodipicolinate N-succinyltransferase (COG2171; EC 2.3.1.117): AWU67_RS09180 (WP_067228127.1, 318 aa)
- AbgB, N-acetyldiaminopimelate deacetylase (COG1473; EC 3.5.1.47): AWU67_RS05410 (WP_067227076.1, 416 aa), AWU67_RS17020 (WP_160329763.1, 636 aa)
- DapF, Diaminopimelate epimerase (COG0253; EC 5.1.1.7): AWU67_RS08815 (WP_067227991.1, 293 aa)
- LysA, Diaminopimelate decarboxylase (COG0019; EC 4.1.1.20): AWU67_RS02675 (WP_067226425.1, 477 aa)
- ARO8, 2-aminoadipate aminotransferase (COG1167; EC 2.6.1.39): AWU67_RS14480 (WP_067230590.1, 437 aa), AWU67_RS15970 (WP_067231363.1, 481 aa), AWU67_RS16550 (WP_082717100.1, 495 aa)
- LysX, LysW-2-aminoadipate ligase (COG0189; EC 6.3.2.43): AWU67_RS07990 (WP_067227666.1, 396 aa)
- Saccharopine reductase, EC 1.5.1.10 (COG1748): AWU67_RS11820 (WP_067232680.1, 431 aa)
Not found in this genome: Lys2b (COG3320)
